# Inositol phosphate metabolism - Saccharopolyspora sp. ASAGF58
KEGG pathway sacg00562
Organism: Saccharopolyspora sp. ASAGF58 (Prokaryotes > Bacteria > Actinomycetota > Saccharopolyspora)
Projected from a reference pathway through KEGG orthologs, so not all of it need apply to this organism.
Class: Metabolism > Carbohydrate metabolism

Reactions:
* 1D-myo-Inositol 3-phosphate => myo-Inositol. 1D-myo-Inositol 3-phosphate + H2O <=> myo-Inositol + Orthophosphate (R01187, EC 3.1.3.25). Catalysed by myo-inositol-1(or 4)-monophosphatase: FDZ84_09360, FDZ84_21385.
* 1-Phosphatidyl-D-myo-inositol => Inositol 1-phosphate. 1-Phosphatidyl-D-myo-inositol + H2O <=> Inositol 1-phosphate + 1,2-Diacyl-sn-glycerol (R03332, EC 3.1.4.3). Catalysed by phospholipase C: FDZ84_03970.
* Inositol 1-phosphate => myo-Inositol. Inositol 1-phosphate + H2O <=> myo-Inositol + Orthophosphate (R01185, EC 3.1.3.25). Catalysed by myo-inositol-1(or 4)-monophosphatase: FDZ84_09360, FDZ84_21385.
* 3-Oxopropanoate => Acetyl-CoA. 3-Oxopropanoate + CoA + NAD+ <=> Acetyl-CoA + CO2 + NADH + H+ (R00705, EC 1.2.1.18, 1.2.1.27). Catalysed by malonate-semialdehyde dehydrogenase (acetylating) / methylmalonate-semialdehyde dehydrogenase: FDZ84_19200, FDZ84_24340.
* 3-Oxopropanoate => Acetyl-CoA. 3-Oxopropanoate + CoA + NADP+ <=> Acetyl-CoA + CO2 + NADPH + H+ (R00706, EC 1.2.1.18). Catalysed by malonate-semialdehyde dehydrogenase (acetylating) / methylmalonate-semialdehyde dehydrogenase: FDZ84_19200, FDZ84_24340.
* Glycerone phosphate => D-Glyceraldehyde 3-phosphate. D-Glyceraldehyde 3-phosphate <=> Glycerone phosphate (R01015, EC 5.3.1.1). Catalysed by triosephosphate isomerase (TIM): FDZ84_02390.
* 1D-myo-Inositol 3-phosphate => 1-Phosphatidyl-1D-myo-inositol 3-phosphate. 1D-myo-Inositol 3-phosphate + CDP-diacylglycerol <=> 1-Phosphatidyl-1D-myo-inositol 3-phosphate + CMP (R13328, EC 2.7.8.-). Catalysed by phosphatidylinositol phosphate synthase: FDZ84_03055.
* myo-Inositol 4-phosphate => myo-Inositol. myo-Inositol 4-phosphate + H2O <=> myo-Inositol + Orthophosphate (R01186, EC 3.1.3.25). Catalysed by myo-inositol-1(or 4)-monophosphatase: FDZ84_09360, FDZ84_21385.
* D-Glucose 6-phosphate <=> 1D-myo-Inositol 3-phosphate (R07324, EC 5.5.1.4). Catalysed by myo-inositol-1-phosphate synthase: FDZ84_11650, FDZ84_28830.
